Fatty acid beta-oxidation in Sedimentitalea arenosa

Class: Lipid metabolism. Proteins placed by automatic annotation (unreviewed entries).

Member: 3-hydroxyacyl-CoA dehydrogenase (EC 1.1.1.35). Genes: JF290_05835 (A0A8J7J9A2), JF290_13610 (A0A8J7LZV8)
  a (3S)-3-hydroxyacyl-CoA + NAD(+) = a 3-oxoacyl-CoA + NADH + H(+) [RHEA:22432]
Other members. Genes: JF290_07625 (A0A8J7LRZ0)
